# Phytohormone action > cytokinin > biosynthesis > adenylate isopentenyltransferase

Organism: Utricularia gibba
Source: MapMan bin assignment (PLAZA 5.0)

Genes assigned to this bin (4):
- unitig_27.g25187
- unitig_0.g1208
- unitig_8.g3437
- unitig_52.g17132

Identifier: 11.4.1.1
Parent bin: Phytohormone action > cytokinin > biosynthesis
